Protein biosynthesis > ribosome biogenesis > small ribosomal subunit (SSU) > SSU processome > pre-40S ribosomal subunit nuclear assembly > UtpB module
Musa acuminata, MapMan bin assignment (PLAZA 5.0)

Identifier: 17.1.3.2.1.3
Parent bin: Protein biosynthesis > ribosome biogenesis > small ribosomal subunit (SSU) > SSU processome > pre-40S ribosomal subunit nuclear assembly
Child terms with annotated genes: Protein biosynthesis > ribosome biogenesis > small ribosomal subunit (SSU) > SSU processome > pre-40S ribosomal subunit nuclear assembly > UtpB module > assembly factor (UTP18) (2); Protein biosynthesis > ribosome biogenesis > small ribosomal subunit (SSU) > SSU processome > pre-40S ribosomal subunit nuclear assembly > UtpB module > assembly factor (UTP21) (1); Protein biosynthesis > ribosome biogenesis > small ribosomal subunit (SSU) > SSU processome > pre-40S ribosomal subunit nuclear assembly > UtpB module > assembly factor (UTP12) (1); Protein biosynthesis > ribosome biogenesis > small ribosomal subunit (SSU) > SSU processome > pre-40S ribosomal subunit nuclear assembly > UtpB module > assembly factor (TOZ) (1); Protein biosynthesis > ribosome biogenesis > small ribosomal subunit (SSU) > SSU processome > pre-40S ribosomal subunit nuclear assembly > UtpB module > assembly factor (PWP2/UTP1) (1); Protein biosynthesis > ribosome biogenesis > small ribosomal subunit (SSU) > SSU processome > pre-40S ribosomal subunit nuclear assembly > UtpB module > assembly factor (UTP6) (1)

Protein biosynthesis > ribosome biogenesis > small ribosomal subunit (SSU) > SSU processome > pre-40S ribosomal subunit nuclear assembly > UtpB module > assembly factor (UTP18) (2):
Ma06_g24800, Ma06_g26150

Protein biosynthesis > ribosome biogenesis > small ribosomal subunit (SSU) > SSU processome > pre-40S ribosomal subunit nuclear assembly > UtpB module > assembly factor (UTP21) (1):
Ma03_g28440

Protein biosynthesis > ribosome biogenesis > small ribosomal subunit (SSU) > SSU processome > pre-40S ribosomal subunit nuclear assembly > UtpB module > assembly factor (UTP12) (1):
Ma11_g01920

Protein biosynthesis > ribosome biogenesis > small ribosomal subunit (SSU) > SSU processome > pre-40S ribosomal subunit nuclear assembly > UtpB module > assembly factor (TOZ) (1):
Ma11_g24970

Protein biosynthesis > ribosome biogenesis > small ribosomal subunit (SSU) > SSU processome > pre-40S ribosomal subunit nuclear assembly > UtpB module > assembly factor (PWP2/UTP1) (1):
Ma06_g28030

Protein biosynthesis > ribosome biogenesis > small ribosomal subunit (SSU) > SSU processome > pre-40S ribosomal subunit nuclear assembly > UtpB module > assembly factor (UTP6) (1):
Ma02_g15750
